# Virion - Herpesvirus - Tachysurus fulvidraco (yellow catfish)
KEGG pathway tfd03266
Organism: Tachysurus fulvidraco (yellow catfish) (Eukaryotes > Animals > Fishes > Siluriformes)
Projected from a reference pathway through KEGG orthologs, so not all of it need apply to this organism.
Class: Genetic Information Processing > Information processing in viruses

Genes:
ide (113660997): insulin-degrading enzyme isoform X1 [K01408; EC 3.4.24.56]
113634297: tumor necrosis factor receptor superfamily member 14-like [K05152]
113634303: tumor necrosis factor receptor superfamily member 14-like [K05152]
113634305: tumor necrosis factor receptor superfamily member 14-like isoform X1 [K05152]
113634306: tumor necrosis factor receptor superfamily member 14-like isoform X1 [K05152]
113634308: tumor necrosis factor receptor superfamily member 14-like [K05152]
113634309: tumor necrosis factor receptor superfamily member 14-like isoform X1 [K05152]
113634310: tumor necrosis factor receptor superfamily member 14-like isoform X1 [K05152]
113639433: tumor necrosis factor receptor superfamily member 14-like [K05152]
113639438: tumor necrosis factor receptor superfamily member 14-like [K05152]
125138562: tumor necrosis factor receptor superfamily member 14-like [K05152]
nectin1b (113633942): nectin cell adhesion molecule 1b isoform X1 [K06081]
nectin1a (113634952): nectin cell adhesion molecule 1a isoform X1 [K06081]
itga5 (113641741): integrin alpha-5 [K06484]
itgb3a (113638123): integrin beta-3a [K06493]
itgb3b (113651621): integrin beta-3b isoform X2 [K06493]
si:ch73-22o12.1 (113643429): nectin-2 [K06531]
igf2r (113648305): cation-independent mannose-6-phosphate receptor [K06564]
